# Galactose metabolism - Prodigiosinella confusarubida ATCC 39006
KEGG pathway sera00052
Organism: Prodigiosinella confusarubida ATCC 39006 (Prokaryotes > Bacteria > Enterobacteria > Prodigiosinella)
Genes are placed on KEGG's reference pathway by orthology. The organism may not use every step.
Class: Metabolism > Carbohydrate metabolism

## Galactose degradation, Leloir pathway, galactose => alpha-D-glucose-1P (module M00632, complete in this genome)
1. D-Galactose <=> alpha-D-Galactose (R10619, EC 5.1.3.3). Catalysed by aldose 1-epimerase: galM (Ser39006_017955).
2. alpha-D-Galactose => alpha-D-Galactose 1-phosphate. ATP + alpha-D-Galactose <=> ADP + alpha-D-Galactose 1-phosphate (R01092, EC 2.7.1.6). Catalysed by galactokinase: Ser39006_017950.
3. alpha-D-Galactose 1-phosphate + UDP-glucose <=> UDP-alpha-D-galactose + D-Glucose 1-phosphate. UDP-glucose + alpha-D-Galactose 1-phosphate <=> D-Glucose 1-phosphate + UDP-alpha-D-galactose (R00955, EC 2.7.7.12). Catalysed by UDPglucose--hexose-1-phosphate uridylyltransferase: Ser39006_017945.
4. UDP-alpha-D-galactose <=> UDP-glucose. UDP-glucose <=> UDP-alpha-D-galactose (R00291, EC 5.1.3.2). Catalysed by UDP-glucose 4-epimerase: galE (Ser39006_017940).

## Further reactions
* D-Tagatose 6-phosphate <=> D-Tagatose 1,6-bisphosphate. D-Tagatose 6-phosphate + ATP <=> D-Tagatose 1,6-bisphosphate + ADP (R03236, EC 2.7.1.11). Catalysed by 6-phosphofructokinase 1: pfkA (Ser39006_003485); 6-phosphofructokinase 2: Ser39006_017680.
* D-Tagatose 6-phosphate <=> D-Tagatose 1,6-bisphosphate. CTP + D-Tagatose 6-phosphate <=> CDP + D-Tagatose 1,6-bisphosphate (R03237, EC 2.7.1.11). Catalysed by 6-phosphofructokinase 1: pfkA; 6-phosphofructokinase 2: Ser39006_017680.
* D-Tagatose 6-phosphate <=> D-Tagatose 1,6-bisphosphate. UTP + D-Tagatose 6-phosphate <=> UDP + D-Tagatose 1,6-bisphosphate (R03238, EC 2.7.1.11). Catalysed by 6-phosphofructokinase 1: pfkA; 6-phosphofructokinase 2: Ser39006_017680.
* D-Tagatose 6-phosphate <=> D-Tagatose 1,6-bisphosphate. ITP + D-Tagatose 6-phosphate <=> IDP + D-Tagatose 1,6-bisphosphate (R03239, EC 2.7.1.11). Catalysed by 6-phosphofructokinase 1: pfkA; 6-phosphofructokinase 2: Ser39006_017680.
* D-Galactose <=> D-Tagatose (R13545, EC 5.3.1.4). Catalysed by L-arabinose isomerase: Ser39006_013750.
* Lactose => alpha-D-Glucose + D-Galactose. Lactose + H2O <=> alpha-D-Glucose + D-Galactose (R01678, EC 3.2.1.23). Catalysed by beta-galactosidase: lacZ (Ser39006_017435).
* alpha-D-Glucose <=> alpha-D-Glucose 6-phosphate. ATP + alpha-D-Glucose <=> ADP + alpha-D-Glucose 6-phosphate (R01786, EC 2.7.1.2). Catalysed by glucokinase: Ser39006_001620.
* Galactan => D-Galactose. Galactan + H2O <=> D-Galactose + Galactan (R01105, EC 3.2.1.23). Catalysed by beta-galactosidase: lacZ; beta-galactosidase: Ser39006_010975.
* alpha-D-Galactosyl-(1->3)-1D-myo-inositol <=> D-Galactose + myo-Inositol. alpha-D-Galactosyl-(1->3)-1D-myo-inositol + H2O <=> myo-Inositol + D-Galactose (R01194, EC 3.2.1.22). Catalysed by alpha-galactosidase: Ser39006_017135.
* Raffinose => Sucrose. Raffinose + H2O <=> D-Galactose + Sucrose (R01103, EC 3.2.1.22). Catalysed by alpha-galactosidase: Ser39006_017135.
* Sucrose => D-Glucose + D-Fructose. Sucrose + H2O <=> D-Fructose + D-Glucose (R00801, EC 3.2.1.20, 3.2.1.26). Catalysed by alpha-glucosidase: Ser39006_011880; beta-fructofuranosidase: Ser39006_005025.
* Raffinose => Melibiose. Raffinose + H2O <=> Melibiose + D-Fructose (R02410, EC 3.2.1.26). Catalysed by beta-fructofuranosidase: Ser39006_005025.
* Melibiose => D-Galactose + D-Glucose. Melibiose + H2O <=> D-Galactose + D-Glucose (R01101, EC 3.2.1.22). Catalysed by alpha-galactosidase: Ser39006_017135.
* Stachyose => D-Galactose + Raffinose. Stachyose + H2O <=> Raffinose + D-Galactose (R03634, EC 3.2.1.22). Catalysed by alpha-galactosidase: Ser39006_017135.
* Stachyose => D-Gal alpha 1->6D-Gal alpha 1->6D-Glucose. Stachyose + H2O <=> D-Gal alpha 1->6D-Gal alpha 1->6D-Glucose + D-Fructose (R03635, EC 3.2.1.26). Catalysed by beta-fructofuranosidase: Ser39006_005025.
* D-Gal alpha 1->6D-Gal alpha 1->6D-Glucose => Melibiose + D-Galactose. D-Gal alpha 1->6D-Gal alpha 1->6D-Glucose + H2O <=> D-Galactose + Melibiose (R05549, EC 3.2.1.22). Catalysed by alpha-galactosidase: Ser39006_017135.
* D-Glucose 1-phosphate <=> UDP-glucose. UTP + D-Glucose 1-phosphate <=> Diphosphate + UDP-glucose (R00289, EC 2.7.7.9). Catalysed by UTP--glucose-1-phosphate uridylyltransferase: galU (Ser39006_013965), Ser39006_017850.
* D-Glucose 1-phosphate <=> alpha-D-Glucose 6-phosphate (R00959, EC 5.4.2.2). Catalysed by phosphoglucomutase: Ser39006_018195.
* 3-beta-D-Galactosyl-sn-glycerol <=> Glycerol + D-Galactose. 3-beta-D-Galactosyl-sn-glycerol + H2O <=> D-Galactose + Glycerol (R01104, EC 3.2.1.22). Catalysed by alpha-galactosidase: Ser39006_017135.
* Epimelibiose <=> D-Mannose + D-Galactose. Epimelibiose + H2O <=> D-Mannose + D-Galactose (R01329, EC 3.2.1.22). Catalysed by alpha-galactosidase: Ser39006_017135.
* Melibiitol <=> D-Sorbitol + D-Galactose. Melibiitol + H2O <=> D-Sorbitol + D-Galactose (R02926, EC 3.2.1.22). Catalysed by alpha-galactosidase: Ser39006_017135.

## Modules complete in this genome
* Galactose degradation, Leloir pathway, galactose => alpha-D-glucose-1P (M00632)
* UDP-Gal biosynthesis, Gal => UDP-Gal (M00554)
